Methionine biosynthesis in Actinocatenispora sera NBRC 101916

Genome GCF_018324685.1 (Actinomycetota); 6 of 10 orthologous groups present.

- ThrA, Homoserine dehydrogenase (COG0460; EC 1.1.1.3): Asera_RS19360 (WP_030448038.1, 435 aa)
- MetC, Cystathionine gamma-synthase (COG0626; EC 2.5.1.48): Asera_RS00745 (WP_030444899.1, 379 aa), Asera_RS26165 (WP_280529747.1, 383 aa)
- MetE, Methionine synthase II (cobalamin-independent) (COG0620; EC 2.1.1.14): Asera_RS20915 (WP_244843973.1, 750 aa)
- MetH1, Methionine synthase I (cobalamin-dependent), methyltransferase domain (COG0646; EC 2.1.1.13): Asera_RS21540 (WP_030446147.1, 1168 aa)
- MetH2, Methionine synthase I, cobalamin-binding domain (COG1410; EC 2.1.1.13): Asera_RS21540 (WP_030446147.1, 1168 aa)
- MetK, S-adenosylmethionine synthetase (COG0192; EC 2.5.1.6): Asera_RS23245 (WP_030447316.1, 397 aa)
Not found in this genome: MetA (COG1897), MET2 (COG2021), MET17 (COG2873), MetK2 (COG1812)
